# Phytohormone action > cytokinin

Organism: Selaginella moellendorffii
Source: MapMan bin assignment (PLAZA 5.0)

Phytohormone action > cytokinin > biosynthesis (4):
SMO134G0094, SMO343G0058, SMO367G0575, SMO367G1246

Phytohormone action > cytokinin > perception and signal transduction (13):
SMO118G0074, SMO139G0100, SMO145G0267, SMO164G0077, SMO169G0158, SMO197G0013, SMO274G0055, SMO340G0108, SMO340G0250, SMO347G0088, SMO351G0058, SMO351G0336, SMO364G0330

Phytohormone action > cytokinin > conjugation and degradation (2):
SMO141G0187, SMO147G0128

Identifier: 11.4
Parent bin: Phytohormone action
Child terms with annotated genes: Phytohormone action > cytokinin > biosynthesis (4); Phytohormone action > cytokinin > perception and signal transduction (13); Phytohormone action > cytokinin > conjugation and degradation (2)
